Organism: Mus musculus (translated from human by orthology)

Regulation collected from pathway and interaction resources:
1. Phosphorylation at Ser74 by Prkag2 [PhosphoSite, SIGNOR; PMID 24702155]; Prkag1 [PhosphoSite, SIGNOR; PMID 24702155]; Prkag3 [PhosphoSite, SIGNOR; PMID 24702155]; Prkaa1 [PhosphoSite, SIGNOR; PMID 24702155]; Prkab1 [PhosphoSite, SIGNOR; PMID 24702155]; Prkab2 [PhosphoSite, SIGNOR; PMID 24702155]; Prkaa2 [PhosphoSite, SIGNOR; PMID 24702155]
2. Phosphorylation at Thr196 by Oxsr1 [HPRD, KEA, PhosphoSite, SIGNOR; PMID 16669787, 12145304]; Stk39 [HPRD, PhosphoSite, REACH; PMID 27782176]
3. Phosphorylation at Thr200 by Oxsr1 [HPRD, KEA, PhosphoSite, SIGNOR; PMID 16669787]; Stk39 [HPRD, PhosphoSite]
4. Phosphorylation at Thr205 by Oxsr1 [HPRD, KEA, PhosphoSite, SIGNOR; PMID 16669787, 12145304]; Stk39 [HPRD, PhosphoSite, RLIMS-P; PMID 16669787]
5. Phosphorylation at Thr210 by Oxsr1 [PhosphoSite]; Stk39 [PhosphoSite]
6. Phosphorylation at Thr223 by Oxsr1 [PhosphoSite]

Target: Slc12a2
Identifier: P55012
Protein name: Solute carrier family 12 member 2